Phospholipid metabolism in Rhodobacter ferrooxidans

Class: Lipid metabolism. Proteins placed by automatic annotation (unreviewed entries).

Member: acyl phosphate:glycerol-3-phosphate acyltransferase (EC 2.3.1.275). Genes: plsY (Rsw2DRAFT_1940, C8S1L2)
  an acyl phosphate + sn-glycerol 3-phosphate = a 1-acyl-sn-glycero-3-phosphate + phosphate [RHEA:34075]
Member: phosphate acyltransferase (EC 2.3.1.274). Genes: plsX (Rsw2DRAFT_1251, C8RZM3)
  a fatty acyl-[ACP] + phosphate = an acyl phosphate + holo-[ACP] [RHEA:42292]
